L-isoleucine biosynthesis in Methylogaea oryzae

Class: Amino-acid biosynthesis. Proteins placed by automatic annotation (unreviewed entries).

Sub-pathway: 2-oxobutanoate from L-threonine
Step 1 of 1: threonine ammonia-lyase (EC 4.3.1.19). Genes: ilvA1 (MoryE10_02090, A0A8D4VKP4)
  L-threonine = 2-oxobutanoate + NH4(+) [RHEA:22108]

Sub-pathway: L-isoleucine from 2-oxobutanoate
Step 1 of 4: acetolactate synthase (EC 2.2.1.6). Genes: ilvH (MoryE10_22450, A0A8D5AKB8)
  2 pyruvate + H(+) = (2S)-2-acetolactate + CO2 [RHEA:25249]
Step 2 of 4: ketol-acid reductoisomerase (NADP(+)) (EC 1.1.1.86); ketol-acid reductoisomerase [NAD(P)(+)] (EC 1.1.1.383). Genes: ilvC (MoryE10_22440, A0A8D5AHN2)
  (2R)-2,3-dihydroxy-3-methylbutanoate + NADP(+) = (2S)-2-acetolactate + NADPH + H(+) [RHEA:22068]
  (2R,3R)-2,3-dihydroxy-3-methylpentanoate + NADP(+) = (S)-2-ethyl-2-hydroxy-3-oxobutanoate + NADPH + H(+) [RHEA:13493]
Step 3 of 4: dihydroxy-acid dehydratase (EC 4.2.1.9). Genes: ilvD (MoryE10_24100, A0A8D5AKH9)
  (2R,3R)-2,3-dihydroxy-3-methylpentanoate = (S)-3-methyl-2-oxopentanoate + H2O [RHEA:27694]
  (2R)-2,3-dihydroxy-3-methylbutanoate = 3-methyl-2-oxobutanoate + H2O [RHEA:24809]
